Protoheme biosynthesis in Micromonospora inaquosa

Class: Porphyrin-containing compound metabolism. Proteins placed by automatic annotation (unreviewed entries).

Member: coproporphyrinogen III oxidase (coproporphyrin-forming) (EC 1.3.3.15). Genes: hemG (DLJ59_00820, A0A3N9X9N3)
  coproporphyrinogen III + 3 O2 = coproporphyrin III + 3 H2O2 [RHEA:43436]
Member: coproporphyrin ferrochelatase (EC 4.99.1.9). Genes: cpfC (DLJ59_02300, A0A3N9X4B1)
  Fe-coproporphyrin III + 2 H(+) = coproporphyrin III + Fe(2+) [RHEA:49572]
